Organism: Lupinus albus. Proteins placed by automatic annotation (unreviewed entries).

Sub-pathway: protein N(6)-(lipoyl)lysine from octanoyl-[acyl-carrier-protein]
Step 2 of 2: lipoyl synthase (EC 2.8.1.8). Genes: Lalb_Chr14g0366701 (A0A6A4PF40), LIP1P (Lalb_Chr02g0146311, A0A6A5MXJ3)
  [[Fe-S] cluster scaffold protein carrying a second [4Fe-4S](2+) cluster] + N(6)-octanoyl-L-lysyl-[protein] + 2 oxidized [2Fe-2S]-[ferredoxin] + 2 S-adenosyl-L-methionine + 4 H(+) = [[Fe-S] cluster scaffold protein] + N(6)-[(R)-dihydrolipoyl]-L-lysyl-[protein] + 4 Fe(3+) + 2 hydrogen sulfide + 2 5'-deoxyadenosine + 2 L-methionine + 2 reduced [2Fe-2S]-[ferredoxin] [RHEA:16585]

Not placed at a step:
Other members. Genes: Lalb_Chr21g0308061 (A0A6A4NEY6), Lalb_Chr02g0157531 (A0A6A4R1E6)

Pathway: protein lipoylation via endogenous pathway (protein modification) in Lupinus albus.
